N-glycan degradation in Aspergillus uvarum CBS 121591

Class: Glycan metabolism. Proteins placed by automatic annotation (unreviewed entries).

Other members. Genes: BO82DRAFT_270117 (A0A319BUS4), BO82DRAFT_344402 (A0A319BVE2), BO82DRAFT_336478 (A0A319CB54), BO82DRAFT_327135 (A0A319CJW3), BO82DRAFT_429307 (A0A319CQP0), BO82DRAFT_271910 (A0A319CQY9), BO82DRAFT_62149 (A0A319D3J3), BO82DRAFT_353649 (A0A319D4F1)
